Organism: Panicum hallii
Source: MapMan bin assignment (PLAZA 5.0)

Genes assigned to this bin (1):
- Pahal.5G115700

MapMan bin: Protein biosynthesis > ribosome biogenesis > rRNA biosynthesis > post-transcriptional rRNA modification > methylation > C/D small nucleolar ribonucleoprotein (snoRNP) rRNA methylation complex > auxiliary assembly component NUFIP
Identifier: 17.1.1.2.1.5.5
Parent bin: Protein biosynthesis > ribosome biogenesis > rRNA biosynthesis > post-transcriptional rRNA modification > methylation > C/D small nucleolar ribonucleoprotein (snoRNP) rRNA methylation complex
